DNA replication in Falsibacillus albus

Class: Genetic information processing. Proteins placed by automatic annotation (unreviewed entries).

Member: ribonucleoside-diphosphate reductase (EC 1.17.4.1). Genes: D9X91_17850 (A0A3L7JR63), D9X91_17855 (A0A3L7JR74)
  a 2'-deoxyribonucleoside 5'-diphosphate + [thioredoxin]-disulfide + H2O = a ribonucleoside 5'-diphosphate + [thioredoxin]-dithiol [RHEA:23252]
